Cyanoamino acid metabolism - Echinicola soli
KEGG pathway echi00460
Organism: Echinicola soli (Prokaryotes > Bacteria > Bacteroidota > Echinicola)
The steps and any description are KEGG's general ones. This genome's genes are matched to them by orthology.
Only part of this genome's gene assignments is listed here.
Class: Metabolism > Metabolism of other amino acids

## Reactions
L-Asparagine => L-Aspartate. L-Asparagine + H2O <=> L-Aspartate + Ammonia (R00485, EC 3.5.1.1). Catalysed by L-asparaginase: FKX85_00390; L-asparaginase / beta-aspartyl-peptidase: FKX85_03215.
3-Cyano-L-alanine => gamma-Glutamyl-beta-cyanoalanine. 3-Cyano-L-alanine + L-Glutamate <=> gamma-Glutamyl-beta-cyanoalanine + H2O (R03970, EC 2.3.2.2). Catalysed by gamma-glutamyltranspeptidase / glutathione hydrolase: ggt (FKX85_18490).
3-Aminopropiononitrile => gamma-Glutamyl-beta-aminopropiononitrile. 3-Aminopropiononitrile + L-Glutamate <=> gamma-Glutamyl-beta-aminopropiononitrile + H2O (R03971, EC 2.3.2.2). Catalysed by gamma-glutamyltranspeptidase / glutathione hydrolase: ggt.
Dhurrin => (S)-4-Hydroxymandelonitrile. Dhurrin + H2O <=> (S)-4-Hydroxymandelonitrile + beta-D-Glucose (R10035, EC 3.2.1.21). Catalysed by beta-glucosidase: FKX85_11435, bglX (FKX85_11880), FKX85_19280.
Glycine <=> L-Serine. 5,10-Methylenetetrahydrofolate + Glycine + H2O <=> Tetrahydrofolate + L-Serine (R00945, EC 2.1.2.1). Catalysed by glycine hydroxymethyltransferase: FKX85_04450.
Prunasin => Mandelonitrile. Prunasin + H2O <=> Mandelonitrile + D-Glucose (R02558, EC 3.2.1.21). Catalysed by beta-glucosidase: FKX85_11435, bglX, FKX85_19280.
Amygdalin => Prunasin. Prunasin + D-Glucose <=> Amygdalin + H2O (R02985, EC 3.2.1.21). Catalysed by beta-glucosidase: FKX85_11435, bglX, FKX85_19280.
Lotaustralin => (2R)-2-Hydroxy-2-methylbutanenitrile. Lotaustralin + H2O <=> (2R)-2-Hydroxy-2-methylbutanenitrile + beta-D-Glucose (R10039, EC 3.2.1.21). Catalysed by beta-glucosidase: FKX85_11435, bglX, FKX85_19280.
Linamarin => Acetone cyanohydrin. Linamarin + H2O <=> Acetone cyanohydrin + beta-D-Glucose (R10040, EC 3.2.1.21). Catalysed by beta-glucosidase: FKX85_11435, bglX, FKX85_19280.
